Tyrosine metabolism - Myotis brandtii (Brandt's bat)
KEGG pathway myb00350
Organism: Myotis brandtii (Brandt's bat) (Eukaryotes > Animals > Mammals > Chiroptera)
Genes are placed on KEGG's reference pathway by orthology. The organism may not use every step.
Class: Metabolism > Amino acid metabolism

[Tyrosine degradation, tyrosine => homogentisate (module M00044, complete in this genome)]
1) L-Tyrosine => 3-(4-Hydroxyphenyl)pyruvate. L-Tyrosine + 2-Oxoglutarate <=> 3-(4-Hydroxyphenyl)pyruvate + L-Glutamate (R00734, EC 2.6.1.1, 2.6.1.5). Catalysed by tyrosine aminotransferase: TAT (102255659); aspartate aminotransferase, cytoplasmic: GOT1 (102238759), GOT1L1 (102249560); aspartate aminotransferase, mitochondrial: GOT2 (102260128). Alternatively: L-Tyrosine + H2O + Oxygen <=> 3-(4-Hydroxyphenyl)pyruvate + Ammonia + Hydrogen peroxide (R00729, EC 1.4.3.2). Catalysed by L-amino-acid oxidase: 102244387, 102250318.
2) 3-(4-Hydroxyphenyl)pyruvate => Homogentisate. 3-(4-Hydroxyphenyl)pyruvate + Oxygen <=> Homogentisate + CO2 (R02521, EC 1.13.11.27). Catalysed by 4-hydroxyphenylpyruvate dioxygenase: HPD (102255811).
3) Homogentisate => 4-Maleylacetoacetate. Homogentisate + Oxygen <=> 4-Maleylacetoacetate (R02519, EC 1.13.11.5). Catalysed by homogentisate 1,2-dioxygenase: HGD (102250652).
4) 4-Maleylacetoacetate <=> 4-Fumarylacetoacetate (R03181, EC 5.2.1.2). Catalysed by maleylacetoacetate isomerase: GSTZ1 (102255138).
5) 4-Fumarylacetoacetate => Acetoacetate + Fumarate. Acetoacetate + Fumarate <=> 4-Fumarylacetoacetate + H2O (R01364, EC 3.7.1.2). Catalysed by fumarylacetoacetase: FAH (102241589).

[Thyroid hormone biosynthesis, tyrosine => triiodothyronine/thyroxine (module M00043, complete in this genome)]
1) L-Tyrosine => 3-Iodo-L-tyrosine. Hydroiodic acid + 3-Iodo-L-tyrosine <=> Iodine + L-Tyrosine (R03539, EC 1.11.1.8). Catalysed by thyroid peroxidase: TPO (102261673).
2) 3-Iodo-L-tyrosine => 3,5-Diiodo-L-tyrosine. Hydroiodic acid + 3,5-Diiodo-L-tyrosine <=> 3-Iodo-L-tyrosine + Iodine (R03973, EC 1.11.1.8). Catalysed by thyroid peroxidase: TPO.
3) 3,5-Diiodo-L-tyrosine => Triiodothyronine. 3-Iodo-L-tyrosine + 3,5-Diiodo-L-tyrosine + Hydrogen peroxide <=> Triiodothyronine + Dehydroalanine + 2 H2O (R03953, EC 1.11.1.8). Catalysed by thyroid peroxidase: TPO.
4) From the product of step 2: 3,5-Diiodo-L-tyrosine => Thyroxine. 2 3,5-Diiodo-L-tyrosine + Hydrogen peroxide <=> Thyroxine + Dehydroalanine + 2 H2O (R03208, EC 1.11.1.8). Catalysed by thyroid peroxidase: TPO.

[Catecholamine biosynthesis, tyrosine => dopamine => noradrenaline => adrenaline (module M00042, complete in this genome)]
1) L-Tyrosine => 3,4-Dihydroxy-L-phenylalanine. L-Tyrosine + Oxygen <=> 3,4-Dihydroxy-L-phenylalanine + H2O (R00731, EC 1.14.18.1). Catalysed by tyrosinase: TYR (102260258).
2) 3,4-Dihydroxy-L-phenylalanine => Dopamine. 3,4-Dihydroxy-L-phenylalanine <=> Dopamine + CO2 (R02080, EC 4.1.1.28). Catalysed by aromatic-L-amino-acid/L-tryptophan decarboxylase: DDC (102254659).
3) Dopamine => L-Noradrenaline. Dopamine + 2 Ascorbate + Oxygen <=> L-Noradrenaline + 2 Monodehydroascorbate + H2O (R02535, EC 1.14.17.1). Catalysed by dopamine beta-monooxygenase: DBH (102264141).
4) L-Noradrenaline => L-Adrenaline. S-Adenosyl-L-methionine + L-Noradrenaline <=> S-Adenosyl-L-homocysteine + L-Adrenaline (R02533, EC 2.1.1.28). Catalysed by phenylethanolamine N-methyltransferase: PNMT (102249392).

[Further reactions]
* 3,4-Dihydroxyphenylacetaldehyde => 3,4-Dihydroxyphenylacetate. 3,4-Dihydroxyphenylacetaldehyde + NAD+ + H2O <=> 3,4-Dihydroxyphenylacetate + NADH + H+ (R03300, EC 1.2.1.5). Catalysed by aldehyde dehydrogenase (NAD(P)+): 102255064, ALDH3B1 (102255772), ALDH3A1 (102260012).
* 3,4-Dihydroxyphenylacetate => Homovanillate. S-Adenosyl-L-methionine + 3,4-Dihydroxyphenylacetate <=> S-Adenosyl-L-homocysteine + Homovanillate (R03304, EC 2.1.1.6). Catalysed by catechol O-methyltransferase: 102249028, COMT (102256228).
* 3,4-Dihydroxyphenylacetaldehyde => 3,4-Dihydroxyphenylacetate. 3,4-Dihydroxyphenylacetaldehyde + NADP+ + H2O <=> 3,4-Dihydroxyphenylacetate + NADPH + H+ (R03302, EC 1.2.1.5). Catalysed by aldehyde dehydrogenase (NAD(P)+): 102255064, ALDH3B1, ALDH3A1.
* L-Dopachrome <=> 5,6-Dihydroxyindole-2-carboxylate (R03673, EC 5.3.3.12). Catalysed by dopachrome tautomerase: DCT (102258295).
* 5,6-Dihydroxyindole-2-carboxylate => 5,6-Indolequinone-2-carboxylic acid. 2 5,6-Dihydroxyindole-2-carboxylate + Oxygen <=> 2 5,6-Indolequinone-2-carboxylic acid + 2 H2O (R08965, EC 1.14.18.-). Catalysed by tyrosinase-related protein 1: TYRP1 (102255278).
* 5,6-Dihydroxyindole => Indole-5,6-quinone. 2 5,6-Dihydroxyindole + Oxygen <=> 2 Indole-5,6-quinone + 2 H2O (R04884, EC 1.14.18.1). Catalysed by tyrosinase: TYR.
* L-Tyrosine => Tyramine. L-Tyrosine <=> Tyramine + CO2 (R00736, EC 4.1.1.28). Catalysed by aromatic-L-amino-acid/L-tryptophan decarboxylase: DDC.
* Tyramine => 4-Hydroxyphenylacetaldehyde. Tyramine + H2O + Oxygen <=> 4-Hydroxyphenylacetaldehyde + Ammonia + Hydrogen peroxide (R02382, EC 1.4.3.21, 1.4.3.4). Catalysed by monoamine oxidase: MAOA (102262229), MAOB (102262546); primary-amine oxidase: AOC2 (102254129), AOC3 (102255007), 102256114.
* 4-Hydroxyphenylacetaldehyde <=> 4-Hydroxyphenylacetate. 4-Hydroxyphenylacetaldehyde + NAD+ + H2O <=> 4-Hydroxyphenylacetate + NADH + H+ (R02695, EC 1.2.1.5). Catalysed by aldehyde dehydrogenase (NAD(P)+): 102255064, ALDH3B1, ALDH3A1.
* 3-Fumarylpyruvate => Pyruvate + Fumarate. 3-Fumarylpyruvate + H2O <=> Fumarate + Pyruvate (R01085, EC 3.7.1.5). Catalysed by acylpyruvate hydrolase: FAHD1 (102257710).
* Gentisate aldehyde => 2,5-Dihydroxybenzoate. 2,5-Dihydroxybenzoate + Hydrogen peroxide <=> Gentisate aldehyde + Oxygen + H2O (R02657, EC 1.2.3.1). Catalysed by aldehyde oxidase: 102249846, AOX1 (102257951).
* 4-Hydroxyphenylacetaldehyde <=> 4-Hydroxyphenylacetate. 4-Hydroxyphenylacetaldehyde + NADP+ + H2O <=> 4-Hydroxyphenylacetate + NADPH + H+ (R02697, EC 1.2.1.5). Catalysed by aldehyde dehydrogenase (NAD(P)+): 102255064, ALDH3B1, ALDH3A1.
* L-Tyrosine => Dopaquinone. 3,4-Dihydroxy-L-phenylalanine + L-Tyrosine + Oxygen <=> Dopaquinone + 3,4-Dihydroxy-L-phenylalanine + H2O (R02078, EC 1.14.18.1). Catalysed by tyrosinase: TYR.
* Dopamine => 3,4-Dihydroxyphenylacetaldehyde. Dopamine + H2O + Oxygen <=> 3,4-Dihydroxyphenylacetaldehyde + Ammonia + Hydrogen peroxide (R04300, EC 1.4.3.21, 1.4.3.4). Catalysed by monoamine oxidase: MAOA, MAOB; primary-amine oxidase: AOC2, AOC3, 102256114.
* Dopamine => 3-Methoxytyramine. S-Adenosyl-L-methionine + Dopamine <=> S-Adenosyl-L-homocysteine + 3-Methoxytyramine (R04301, EC 2.1.1.6). Catalysed by catechol O-methyltransferase: 102249028, COMT.
* 3-Methoxytyramine => 3-Methoxy-4-hydroxyphenylacetaldehyde. 3-Methoxytyramine + H2O + Oxygen <=> 3-Methoxy-4-hydroxyphenylacetaldehyde + Hydrogen peroxide + Ammonia (R04890, EC 1.4.3.4). Catalysed by monoamine oxidase: MAOA, MAOB.
* 3-Methoxy-4-hydroxyphenylacetaldehyde => Homovanillate. 3-Methoxy-4-hydroxyphenylacetaldehyde + NAD+ + H2O <=> Homovanillate + NADH + H+ (R04888, EC 1.2.1.5). Catalysed by aldehyde dehydrogenase (NAD(P)+): 102255064, ALDH3B1, ALDH3A1.
* 3-Methoxy-4-hydroxyphenylacetaldehyde => Homovanillate. 3-Methoxy-4-hydroxyphenylacetaldehyde + NADP+ + H2O <=> Homovanillate + NADPH + H+ (R04889, EC 1.2.1.5). Catalysed by aldehyde dehydrogenase (NAD(P)+): 102255064, ALDH3B1, ALDH3A1.
* L-Noradrenaline => 3,4-Dihydroxymandelaldehyde. L-Noradrenaline + H2O + Oxygen <=> 3,4-Dihydroxymandelaldehyde + Ammonia + Hydrogen peroxide (R02532, EC 1.4.3.4). Catalysed by monoamine oxidase: MAOA, MAOB.
* 3,4-Dihydroxymandelaldehyde <=> 3,4-Dihydroxymandelate. 3,4-Dihydroxymandelaldehyde + NAD+ + H2O <=> 3,4-Dihydroxymandelate + NADH + H+ (R04882, EC 1.2.1.5). Catalysed by aldehyde dehydrogenase (NAD(P)+): 102255064, ALDH3B1, ALDH3A1.
* 3,4-Dihydroxymandelate <=> 3-Methoxy-4-hydroxymandelate. S-Adenosyl-L-methionine + 3,4-Dihydroxymandelate <=> S-Adenosyl-L-homocysteine + 3-Methoxy-4-hydroxymandelate (R04887, EC 2.1.1.6). Catalysed by catechol O-methyltransferase: 102249028, COMT.
* 3,4-Dihydroxymandelaldehyde <=> 3,4-Dihydroxymandelate. 3,4-Dihydroxymandelaldehyde + NADP+ + H2O <=> 3,4-Dihydroxymandelate + NADPH + H+ (R04883, EC 1.2.1.5). Catalysed by aldehyde dehydrogenase (NAD(P)+): 102255064, ALDH3B1, ALDH3A1.
* L-Noradrenaline => L-Normetanephrine. S-Adenosyl-L-methionine + L-Noradrenaline <=> S-Adenosyl-L-homocysteine + L-Normetanephrine (R02534, EC 2.1.1.6). Catalysed by catechol O-methyltransferase: 102249028, COMT.
* L-Normetanephrine => 3-Methoxy-4-hydroxyphenylglycolaldehyde. L-Normetanephrine + H2O + Oxygen <=> 3-Methoxy-4-hydroxyphenylglycolaldehyde + Ammonia + Hydrogen peroxide (R04893, EC 1.4.3.4). Catalysed by monoamine oxidase: MAOA, MAOB.
* 3-Methoxy-4-hydroxyphenylglycolaldehyde => 3-Methoxy-4-hydroxymandelate. 3-Methoxy-4-hydroxyphenylglycolaldehyde + NAD+ + H2O <=> 3-Methoxy-4-hydroxymandelate + NADH + H+ (R04891, EC 1.2.1.5). Catalysed by aldehyde dehydrogenase (NAD(P)+): 102255064, ALDH3B1, ALDH3A1.
* 3-Methoxy-4-hydroxyphenylglycolaldehyde => 3-Methoxy-4-hydroxymandelate. 3-Methoxy-4-hydroxyphenylglycolaldehyde + NADP+ + H2O <=> 3-Methoxy-4-hydroxymandelate + NADPH + H+ (R04892, EC 1.2.1.5). Catalysed by aldehyde dehydrogenase (NAD(P)+): 102255064, ALDH3B1, ALDH3A1.
* L-Adrenaline => 3,4-Dihydroxymandelaldehyde. L-Adrenaline + H2O + Oxygen <=> 3,4-Dihydroxymandelaldehyde + Methylamine + Hydrogen peroxide (R02919, EC 1.4.3.4). Catalysed by monoamine oxidase: MAOA, MAOB.
* L-Adrenaline => L-Metanephrine. S-Adenosyl-L-methionine + L-Adrenaline <=> S-Adenosyl-L-homocysteine + L-Metanephrine (R02920, EC 2.1.1.6). Catalysed by catechol O-methyltransferase: 102249028, COMT.
* L-Metanephrine => 3-Methoxy-4-hydroxyphenylglycolaldehyde. L-Metanephrine + H2O + Oxygen <=> 3-Methoxy-4-hydroxyphenylglycolaldehyde + Hydrogen peroxide + Methylamine (R04894, EC 1.4.3.4). Catalysed by monoamine oxidase: MAOA, MAOB.
* 3,4-Dihydroxyphenylethyleneglycol <=> 3,4-Dihydroxymandelaldehyde. 3,4-Dihydroxyphenylethyleneglycol + NAD+ <=> 3,4-Dihydroxymandelaldehyde + NADH + H+ (R04880, EC 1.1.1.1). Catalysed by S-(hydroxymethyl)glutathione dehydrogenase / alcohol dehydrogenase: ADH5 (102256132); alcohol dehydrogenase 1/7: ADH7 (102244558), 102254402, 102254985; alcohol dehydrogenase 6: ADH6 (102254104); alcohol dehydrogenase 4: 102247042, 102254689.
* 3,4-Dihydroxyphenylethyleneglycol => 3-Methoxy-4-hydroxyphenylethyleneglycol. S-Adenosyl-L-methionine + 3,4-Dihydroxyphenylethyleneglycol <=> S-Adenosyl-L-homocysteine + 3-Methoxy-4-hydroxyphenylethyleneglycol (R04881, EC 2.1.1.6). Catalysed by catechol O-methyltransferase: 102249028, COMT.

[Modules complete in this genome]
* Thyroid hormone biosynthesis, tyrosine => triiodothyronine/thyroxine (M00043)
* Catecholamine biosynthesis, tyrosine => dopamine => noradrenaline => adrenaline (M00042)
* Tyrosine degradation, tyrosine => homogentisate (M00044)
